Organism: Streptococcus henryi. Proteins placed by automatic annotation (unreviewed entries).

Sub-pathway: chorismate from D-erythrose 4-phosphate and phosphoenolpyruvate
Step 1 of 7: 3-deoxy-7-phosphoheptulonate synthase (EC 2.5.1.54). Genes: SAMN02910293_01843 (A0A1G6CX85), SAMN02910293_01842 (A0A1G6CXQ3)
  D-erythrose 4-phosphate + phosphoenolpyruvate + H2O = 7-phospho-2-dehydro-3-deoxy-D-arabino-heptonate + phosphate [RHEA:14717]
Step 2 of 7: 3-dehydroquinate synthase (EC 4.2.3.4). Genes: aroB (SAMN02910293_02118, A0A1G6DCV2)
  7-phospho-2-dehydro-3-deoxy-D-arabino-heptonate = 3-dehydroquinate + phosphate [RHEA:21968]
Step 3 of 7: 3-dehydroquinate dehydratase (EC 4.2.1.10). Genes: aroD (SAMN02910293_02116, A0A1G6DCM8)
  3-dehydroquinate = 3-dehydroshikimate + H2O [RHEA:21096]
Step 4 of 7: shikimate dehydrogenase (NADP(+)) (EC 1.1.1.25). Genes: aroE (SAMN02910293_02117, A0A1G6DCU5)
  shikimate + NADP(+) = 3-dehydroshikimate + NADPH + H(+) [RHEA:17737]
Step 5 of 7: shikimate kinase (EC 2.7.1.71). Genes: aroK (SAMN02910293_00285, A0A1G6ACM2)
  shikimate + ATP = 3-phosphoshikimate + ADP + H(+) [RHEA:13121]
Step 6 of 7: 3-phosphoshikimate 1-carboxyvinyltransferase (EC 2.5.1.19). Genes: aroA (SAMN02910293_00284, A0A1G6ACL0)
  3-phosphoshikimate + phosphoenolpyruvate = 5-O-(1-carboxyvinyl)-3-phosphoshikimate + phosphate [RHEA:21256]
Step 7 of 7: chorismate synthase (EC 4.2.3.5). Genes: aroC (SAMN02910293_02119, A0A1G6DCS7)
  5-O-(1-carboxyvinyl)-3-phosphoshikimate = chorismate + phosphate [RHEA:21020]

Pathway: chorismate biosynthesis (metabolic intermediate biosynthesis) in Streptococcus henryi.
